AGORA2 Blautia wexlerae ERR1022296: Nucleotide interconversion
Organism: Blautia wexlerae ERR1022296
41 reactions and 39 genes.

1. Adenylate Kinase (ADK1), EC 2.7.4.3
   AMP + ATP ⇌ 2 ADP  (cytosol)
   Genes: ERR1022296.contigs.RAST.CDS.456
   Rhea 12976; KEGG R00127; MetaNetX MNXR95450

2. Adenylate Cyclase (ADNCYC), EC 4.6.1.1
   ATP → 3,5-cyclic AMP(1-) + Diphosphate  (cytosol)
   Genes: (ERR1022296.contigs.RAST.CDS.3587 or ERR1022296.contigs.RAST.CDS.504) or (ERR1022296.contigs.RAST.CDS.504 or ERR1022296.contigs.RAST.CDS.3587)
   Rhea 15392; KEGG R00089; MetaNetX MNXR95444

3. ADPribose Diphosphatase (ADPRDP), EC 3.6.1.13
   ADPribose + Water → AMP + 2 proton + alpha-D-Ribose 5-phosphate  (cytosol)
   Genes: ERR1022296.contigs.RAST.CDS.1922
   MetaNetX MNXR95480

4. Adenylosuccinate Synthase (ADSS), EC 6.3.4.4
   L-aspartate + GTP + IMP → N6-(1,2-Dicarboxyethyl)-AMP + GDP + 2 proton + hydrogenphosphate  (cytosol)
   Genes: ERR1022296.contigs.RAST.CDS.1040
   Rhea 15756; KEGG R01135; MetaNetX MNXR95495

5. 3, 5-Bisphosphate Nucleotidase (BPNT), EC 3.1.3.7, 3.1.3.97
   Water + adenosine 3,5-bismonophosphate(4-) → AMP + hydrogenphosphate  (cytosol)
   Rhea 10043; KEGG R00188; MetaNetX MNXR96321

6. ATPcytidine 5-Phosphotransferase (CYTDK1), EC 2.7.1.213, 2.7.1.48
   ATP + Cytidine → ADP + CMP + proton  (cytosol)
   Genes: ERR1022296.contigs.RAST.CDS.528
   Rhea 24677; KEGG R00513; MetaNetX MNXR97041

7. cytidine kinase (GTP) (CYTDK2), EC 2.7.1.213, 2.7.1.48
   Cytidine + GTP → CMP + GDP + proton  (cytosol)
   Genes: ERR1022296.contigs.RAST.CDS.528
   Rhea 28165; KEGG R00517; MetaNetX MNXR97042

8. ITPcytidine 5-phosphotransferase (CYTDK3), EC 2.7.4.14
   Cytidine + ITP(3-) → CMP + proton + IDP(3-)  (cytosol)
   Genes: ERR1022296.contigs.RAST.CDS.2177 or ERR1022296.contigs.RAST.CDS.242 or ERR1022296.contigs.RAST.CDS.2097 or ERR1022296.contigs.RAST.CDS.2780 or ERR1022296.contigs.RAST.CDS.1374 or ERR1022296.contigs.RAST.CDS.149 or ERR1022296.contigs.RAST.CDS.2443 or ERR1022296.contigs.RAST.CDS.2690 or ERR1022296.contigs.RAST.CDS.3478 or ERR1022296.contigs.RAST.CDS.3387
   MetaNetX MNXR73711

9. Cytidylate Kinase (CMP) (CYTK1), EC 2.7.4.14, 2.7.4.25
   ATP + CMP ⇌ ADP + CDP  (cytosol)
   Genes: ERR1022296.contigs.RAST.CDS.3387 or ERR1022296.contigs.RAST.CDS.3478 or ERR1022296.contigs.RAST.CDS.2690 or ERR1022296.contigs.RAST.CDS.2443 or ERR1022296.contigs.RAST.CDS.1374 or ERR1022296.contigs.RAST.CDS.149 or ERR1022296.contigs.RAST.CDS.2780 or ERR1022296.contigs.RAST.CDS.2097 or ERR1022296.contigs.RAST.CDS.242 or ERR1022296.contigs.RAST.CDS.2177
   Rhea 11603; KEGG R00512; MetaNetX MNXR97047

10. Cytidylate Kinase (dCMP) (CYTK2), EC 2.7.4.13, 2.7.4.14, 2.7.4.25
   ATP + dCMP ⇌ ADP + dCDP  (cytosol)
   Genes: ERR1022296.contigs.RAST.CDS.149 or ERR1022296.contigs.RAST.CDS.1374 or ERR1022296.contigs.RAST.CDS.2443 or ERR1022296.contigs.RAST.CDS.2690 or ERR1022296.contigs.RAST.CDS.3387 or ERR1022296.contigs.RAST.CDS.3478 or ERR1022296.contigs.RAST.CDS.2177 or ERR1022296.contigs.RAST.CDS.242 or ERR1022296.contigs.RAST.CDS.2097 or ERR1022296.contigs.RAST.CDS.2780
   Rhea 25097; KEGG R01665; MetaNetX MNXR97053

11. Deoxyguanylate Kinase (dGMP:ATP) (DGK1), EC 2.7.4.12, 2.7.4.13, 2.7.4.8
   ATP + dGMP ⇌ ADP + dGDP  (cytosol)
   Genes: ERR1022296.contigs.RAST.CDS.3177 or ERR1022296.contigs.RAST.CDS.1817 or ERR1022296.contigs.RAST.CDS.828
   Rhea 12700; KEGG R02090; MetaNetX MNXR97320

12. Deoxyuridine Phosphorylase (DURIPP), EC 2.4.2.1, 2.4.2.2, 2.4.2.3, 2.4.2.4
   Deoxyuridine + hydrogenphosphate ⇌ 2-Deoxy-D-ribose 1-phosphate + uracil  (cytosol)
   Genes: ERR1022296.contigs.RAST.CDS.3129
   Rhea 22827; KEGG R02484; MetaNetX MNXR97818

13. IMP Dehydrogenase (IMPD), EC 1.1.1.205
   Water + IMP + Nicotinamide adenine dinucleotide → proton + Nicotinamide adenine dinucleotide - reduced + Xanthosine 5-phosphate  (cytosol)
   Genes: ERR1022296.contigs.RAST.CDS.1851 or ERR1022296.contigs.RAST.CDS.966
   Rhea 11711; KEGG R01130; MetaNetX MNXR100830

14. GMP Synthase (GMPS2), EC 6.3.5.2
   ATP + L-glutamine + Water + Xanthosine 5-phosphate → AMP + L-glutamate + GMP + 2 proton + Diphosphate  (cytosol)
   Genes: ERR1022296.contigs.RAST.CDS.29
   Rhea 11683; KEGG R01231; MetaNetX MNXR100384

15. Guanylate Kinase (GMP:ATP) (GK1), EC 2.7.4.8
   ATP + GMP ⇌ ADP + GDP  (cytosol)
   Genes: ERR1022296.contigs.RAST.CDS.3177 or ERR1022296.contigs.RAST.CDS.828 or ERR1022296.contigs.RAST.CDS.1817
   Rhea 20783; KEGG R00332; MetaNetX MNXR100144

16. guanylate kinase (GMPdATP) (GK2), EC 2.7.4.8
   dATP + GMP ⇌ dADP + GDP  (cytosol)
   Genes: ERR1022296.contigs.RAST.CDS.3177 or ERR1022296.contigs.RAST.CDS.1817 or ERR1022296.contigs.RAST.CDS.828
   MetaNetX MNXR69139

17. ATP:AMP Phosphotransferase Ec:2.7.4.11 (r0345)
   ATP + dAMP(2-) ⇌ ADP + dADP  (cytosol)
   Genes: ERR1022296.contigs.RAST.CDS.456
   MetaNetX MNXR68634

18. 5-Nucleotidase (GMP) (NTD9), EC 3.1.3.5
   GMP + Water → Guanosine + hydrogenphosphate  (cytosol)
   Genes: ERR1022296.contigs.RAST.CDS.1242
   Rhea 27717; KEGG R01227; MetaNetX MNXR100381

19. 5-Nucleotidase (XMP) (NTD10), EC 3.1.3.5
   Water + Xanthosine 5-phosphate → hydrogenphosphate + xanthosine  (cytosol)
   Genes: ERR1022296.contigs.RAST.CDS.1242
   Rhea 28533; KEGG R02719; MetaNetX MNXR102029

20. Purine-Nucleoside Phosphorylase (Xanthosine) (PUNP7), EC 2.4.2.-, 2.4.2.1
   hydrogenphosphate + xanthosine ⇌ alpha-D-Ribose 1-phosphate + Xanthine  (cytosol)
   Genes: ERR1022296.contigs.RAST.CDS.3129
   Rhea 27641; KEGG R02297; MetaNetX MNXR103349

21. Purine-Nucleoside Phosphorylase (Adenosine) (PUNP1), EC 2.4.2.1
   Adenosine + hydrogenphosphate ⇌ Adenine + alpha-D-Ribose 1-phosphate  (cytosol)
   Genes: ERR1022296.contigs.RAST.CDS.3129
   Rhea 27645; KEGG R01561; MetaNetX MNXR103343

22. adenine deaminase (ADD), EC 3.5.4.2
   Adenine + Water + proton → Hypoxanthine + Ammonium  (cytosol)
   Genes: ERR1022296.contigs.RAST.CDS.1109
   Rhea 23691; KEGG R01244; MetaNetX MNXR95443

23. hypoxanthine dehydrogenase (HXAND), EC 1.17.1.4
   Water + Hypoxanthine + Nicotinamide adenine dinucleotide → proton + Nicotinamide adenine dinucleotide - reduced + Xanthine  (cytosol)
   Genes: (ERR1022296.contigs.RAST.CDS.413 or ERR1022296.contigs.RAST.CDS.605 or ERR1022296.contigs.RAST.CDS.415) or (ERR1022296.contigs.RAST.CDS.3386 or ERR1022296.contigs.RAST.CDS.416) or ERR1022296.contigs.RAST.CDS.417
   Rhea 24673; KEGG R01768; MetaNetX MNXR100747

24. Nucleoside-Diphosphate Kinase (ATP:GDP) (NDPK1), EC 2.7.4.6
   ATP + GDP ⇌ ADP + GTP  (cytosol)
   Rhea 27689; KEGG R00330; MetaNetX MNXR96119

25. Nucleoside-Diphosphate Kinase (ATP:UDP) (NDPK2), EC 2.7.4.6
   ATP + UDP ⇌ ADP + UTP  (cytosol)
   Rhea 25101; KEGG R00156; MetaNetX MNXR101935

26. CTP Synthase (NH3) (CTPS1), EC 6.3.4.2
   ATP + Ammonium + UTP → ADP + CTP + 2 proton + hydrogenphosphate  (cytosol)
   Genes: ERR1022296.contigs.RAST.CDS.2404
   Rhea 16600; KEGG R00571; MetaNetX MNXR96944

27. ribonucleoside-triphosphate reductase (CTP) (RNTR3), EC 1.17.4.2
   CTP + Reduced thioredoxin → dCTP + Water + Oxidized thioredoxin  (cytosol)
   Genes: ERR1022296.contigs.RAST.CDS.1868 or ERR1022296.contigs.RAST.CDS.1848 or ERR1022296.contigs.RAST.CDS.3189
   KEGG R02022; MetaNetX MNXR104076

28. UTPcytidine 5-phosphotransferase (CYTDK4), EC 2.7.1.48
   Cytidine + UTP → CMP + proton + UDP  (cytosol)
   Genes: ERR1022296.contigs.RAST.CDS.528
   MetaNetX MNXR73672

29. ribonucleoside-triphosphate reductase (UTP) (RNTR4), EC 1.17.4.2
   Reduced thioredoxin + UTP → dUTP + Water + Oxidized thioredoxin  (cytosol)
   Genes: ERR1022296.contigs.RAST.CDS.1848 or ERR1022296.contigs.RAST.CDS.3189 or ERR1022296.contigs.RAST.CDS.1868
   KEGG R02023; MetaNetX MNXR104079

30. 5-Nucleotidase (dAMP) (NTD6), EC 3.1.3.5, 3.1.3.89
   dAMP(2-) + Water → 2-deoxyadenosine + hydrogenphosphate  (cytosol)
   Genes: ERR1022296.contigs.RAST.CDS.1242
   Rhea 29374; KEGG R02088; MetaNetX MNXR102036

31. 5-Nucleotidase (AMP) (NTD7), EC 3.1.3.5
   AMP + Water → Adenosine + hydrogenphosphate  (cytosol)
   Genes: ERR1022296.contigs.RAST.CDS.1242
   Rhea 29378; KEGG R00183; MetaNetX MNXR102037

32. 5-Nucleotidase (dGMP) (NTD8), EC 3.1.3.5, 3.1.3.89
   dGMP + Water → Deoxyguanosine + hydrogenphosphate  (cytosol)
   Genes: ERR1022296.contigs.RAST.CDS.1242
   Rhea 29382; KEGG R01968; MetaNetX MNXR102038

33. ribonucleoside-triphosphate reductase (ATP) (RNTR1), EC 1.17.4.2
   ATP + Reduced thioredoxin → dATP + Water + Oxidized thioredoxin  (cytosol)
   Genes: ERR1022296.contigs.RAST.CDS.3189 or ERR1022296.contigs.RAST.CDS.1848 or ERR1022296.contigs.RAST.CDS.1868
   KEGG R02014; MetaNetX MNXR104070

34. ribonucleoside-triphosphate reductase (GTP) (RNTR2), EC 1.17.4.2
   GTP + Reduced thioredoxin → dGTP + Water + Oxidized thioredoxin  (cytosol)
   Genes: ERR1022296.contigs.RAST.CDS.1868 or ERR1022296.contigs.RAST.CDS.3189 or ERR1022296.contigs.RAST.CDS.1848
   KEGG R02020; MetaNetX MNXR104073

35. Nucleoside triphosphate tripolyhydrolase (NTPTP1), EC 3.1.5.1
   dGTP + Water → Deoxyguanosine + triphosphate(5-)  (cytosol)
   Genes: ERR1022296.contigs.RAST.CDS.523
   MetaNetX MNXR69563

36. adenylate kinase (Inorganic triphosphate) (ADK2), EC 2.7.4.3
   AMP + triphosphate(5-) ⇌ ADP + Diphosphate  (cytosol)
   Genes: ERR1022296.contigs.RAST.CDS.456
   MetaNetX MNXR480

37. Sulfate Adenylyltransferase (SADT), EC 2.7.7.4
   ATP + proton + sulfate → 5-adenylyl sulfate(2-) + Diphosphate  (cytosol)
   Genes: ERR1022296.contigs.RAST.CDS.951 or ERR1022296.contigs.RAST.CDS.950
   KEGG R00529; MetaNetX MNXR104240

38. Thymidylate Synthase (TMDS), EC 2.1.1.45
   dUMP + 5,10-Methylenetetrahydrofolate → 7,8-Dihydrofolate + dTMP  (cytosol)
   Genes: ERR1022296.contigs.RAST.CDS.996
   KEGG R02101; MetaNetX MNXR104889

39. DTMP Kinase (DTMPK), EC 2.7.4.12, 2.7.4.13, 2.7.4.9
   ATP + dTMP → ADP + dTDP  (cytosol)
   Rhea 13520; KEGG R02094; MetaNetX MNXR97804

40. Nucleoside-Diphosphate Kinase (ATP:dTDP) (NDPK4), EC 2.7.4.6
   ATP + dTDP ⇌ ADP + dTTP  (cytosol)
   Rhea 27685; KEGG R02093; MetaNetX MNXR101937

41. UMP Kinase (UMPK), EC 2.7.4.14, 2.7.4.22, 2.7.4.4
   ATP + UMP ⇌ ADP + UDP  (cytosol)
   KEGG R00158; MetaNetX MNXR105118